Organism: Gloeothece citriformis PCC 7424. Proteins placed by automatic annotation (unreviewed entries).

Sub-pathway: 2-hydroxy-3-oxobutyl phosphate from D-ribulose 5-phosphate
Step 1 of 1: 3,4-dihydroxy-2-butanone-4-phosphate synthase (EC 4.1.99.12); GTP cyclohydrolase II (EC 3.5.4.25). Genes: ribBA (PCC7424_1963, B7KDU1)
  D-ribulose 5-phosphate = (2S)-2-hydroxy-3-oxobutyl phosphate + formate + H(+) [RHEA:18457]
  GTP + 4 H2O = 2,5-diamino-6-hydroxy-4-(5-phosphoribosylamino)-pyrimidine + formate + 2 phosphate + 3 H(+) [RHEA:23704]

Sub-pathway: 5-amino-6-(D-ribitylamino)uracil from GTP
Step 2 of 4: diaminohydroxyphosphoribosylaminopyrimidine deaminase (EC 3.5.4.26); 5-amino-6-(5-phosphoribosylamino)uracil reductase (EC 1.1.1.193). Genes: PCC7424_0498 (B7KDE3)
  2,5-diamino-6-hydroxy-4-(5-phosphoribosylamino)-pyrimidine + H2O + H(+) = 5-amino-6-(5-phospho-D-ribosylamino)uracil + NH4(+) [RHEA:21868]
  5-amino-6-(5-phospho-D-ribitylamino)uracil + NADP(+) = 5-amino-6-(5-phospho-D-ribosylamino)uracil + NADPH + H(+) [RHEA:17845]

Sub-pathway: riboflavin from 2-hydroxy-3-oxobutyl phosphate and 5-amino-6-(D-ribitylamino)uracil
Step 1 of 2: 6,7-dimethyl-8-ribityllumazine synthase (EC 2.5.1.78). Genes: ribH (PCC7424_3262, B7KDW3)
  (2S)-2-hydroxy-3-oxobutyl phosphate + 5-amino-6-(D-ribitylamino)uracil = 6,7-dimethyl-8-(1-D-ribityl)lumazine + phosphate + 2 H2O + H(+) [RHEA:26152]

Pathway: riboflavin biosynthesis (cofactor biosynthesis) in Gloeothece citriformis PCC 7424.
